Pentose phosphate pathway in Vibrio caribbeanicus ATCC BAA-2122

Class: Carbohydrate degradation. Proteins placed by automatic annotation (unreviewed entries).

Sub-pathway: D-ribose 5-phosphate from D-ribulose 5-phosphate (non-oxidative stage)
Step 1 of 1: ribose-5-phosphate isomerase (EC 5.3.1.6). Genes: rpiA (VIBC2010_00660, E3BFU5)
  aldehydo-D-ribose 5-phosphate = D-ribulose 5-phosphate [RHEA:14657]

Sub-pathway: D-glyceraldehyde 3-phosphate and beta-D-fructose 6-phosphate from D-ribose 5-phosphate and D-xylulose 5-phosphate (non-oxidative stage)
Step 2 of 3: transaldolase (EC 2.2.1.2). Genes: tal (VIBC2010_05444, E3BKK6)
  D-sedoheptulose 7-phosphate + D-glyceraldehyde 3-phosphate = D-erythrose 4-phosphate + beta-D-fructose 6-phosphate [RHEA:17053]

Sub-pathway: D-ribulose 5-phosphate from D-glucose 6-phosphate (oxidative stage)
Step 1 of 3: glucose-6-phosphate dehydrogenase (NADP(+)) (EC 1.1.1.49); glucose-6-phosphate dehydrogenase [NAD(P)(+)] (EC 1.1.1.363). Genes: zwf (VIBC2010_04514, E3BK26)
  D-glucose 6-phosphate + NADP(+) = 6-phospho-D-glucono-1,5-lactone + NADPH + H(+) [RHEA:15841]
Step 2 of 3: 6-phosphogluconolactonase (EC 3.1.1.31). Genes: pgl (VIBC2010_04509, E3BK25)
  6-phospho-D-glucono-1,5-lactone + H2O = 6-phospho-D-gluconate + H(+) [RHEA:12556]
Step 3 of 3: phosphogluconate dehydrogenase (NADP(+)-dependent, decarboxylating) (EC 1.1.1.44). Genes: VIBC2010_04504 (E3BK24)
  6-phospho-D-gluconate + NADP(+) = D-ribulose 5-phosphate + CO2 + NADPH [RHEA:10116]
